Heme O biosynthesis in Gordonia hirsuta DSM 44140 = NBRC 16056

Class: Porphyrin-containing compound metabolism. Proteins placed by automatic annotation (unreviewed entries).

Sub-pathway: heme O from protoheme
Step 1 of 1: heme o synthase (EC 2.5.1.141). Genes: ctaB (GOHSU_18_00450, L7L810)
  heme b + (2E,6E)-farnesyl diphosphate + H2O = Fe(II)-heme o + diphosphate [RHEA:28070]
